Organism: Rattus norvegicus (translated from human by orthology)
Evidence: text mining, prediction, high-throughput screens or automatic expansion of pathway diagrams; not curated as such by hand

Text-mined or predicted regulation:
1. Transcription factors without a cited paper, each regulates transcription of [this gene product]: A0A0G2JXN7, Mafb, Runx2 [JASPAR, ReMap, DoRothEA confidence C]; A0A8I5ZMQ8, Egr1, Ets1, Foxa1, Foxp1, Gata2, Gata3, Hnf4a, Mitf, Prdm14, Tal1, Tfap2c [PAZAR, DoRothEA confidence D]; A0A8I5ZMT2, A0A8I6GBK7, A6HB98, A6HC66, A6HID6, A6IHU9, A6ILF7, A6IUK8, A6K7B1, A6KC47, B0BMU5, Cebpb, Elf3, Eomes, Maff, Nme2, Otx2, Pax8, Pou4f2, Smad4, Snai2, Sox11, Tead4, Zfp1007l1, Zfp273l-ps1, Znf750 [ReMap, DoRothEA confidence D]; Arnt, Tp53 [HOCOMOCO, ReMap, DoRothEA confidence C]; Fos [PAZAR, ReMap, DoRothEA confidence B]; Tp63 [ARACNe-GTEx, ReMap, DoRothEA confidence C]

Target: Tenm2
Identifier: A0A096P6L6